Pentose phosphate pathway in Pelagibacterium halotolerans B2

Genome GCF_000230555.1 (Alphaproteobacteria); 8 of 8 orthologous groups present.

- Zwf, Glucose-6-phosphate dehydrogenase (COG0364; EC 1.1.1.49): KKY_RS00015 (WP_014129202.1, 493 aa)
- Pgl, 6-phosphogluconolactonase (COG0363; EC 3.1.1.31): KKY_RS00020 (WP_014129203.1, 232 aa)
- Gnd, 6-phosphogluconate dehydrogenase (COG0362; EC 1.1.1.44): KKY_RS08655 (WP_014130946.1, 470 aa)
- Rpe, Ribulose-5-phosphate 3-epimerase (COG0036; EC 5.1.3.1): KKY_RS08775 (WP_014130970.1, 224 aa)
- RpiA, Ribose 5-phosphate isomerase A (COG0120; EC 5.3.1.6): KKY_RS04210 (WP_041529082.1, 240 aa)
- RpiB, Ribose 5-phosphate isomerase B (COG0698; EC 5.3.1.6): KKY_RS12980 (WP_014131823.1, 148 aa)
- TktA, Transketolase (COG0021; EC 2.2.1.1): KKY_RS12010 (WP_014131626.1, 659 aa)
- TalB, Transaldolase (COG0176; EC 2.2.1.2): KKY_RS02065 (WP_014129621.1, 218 aa)
